One subsystem of ecModel_batch (Yeast-Species-GEMs, ec_Lachancea_fermentati_GEM), a genome-scale metabolic model of Lachancea fermentati: 9 reactions and 9 genes.

1. adenylate cyclase, EC 4.6.1.1
   ATP => 3',5'-cyclic AMP + diphosphate  (cytoplasm)
   Genes: CYR1

2. nicotinamidase, EC 3.5.1.19
   H2O + nicotinamide => ammonium + nicotinate  (cytoplasm)
   Genes: PNC1

3. catalase (No1)
   2 hydrogen peroxide + 3.268e-10 prot_A0A1G4M6N1 => 2 H2O + oxygen  (cytoplasm)
   Genes: CTT1

4. catalase (No1)
   2 hydrogen peroxide [peroxisome] + 3.268e-10 prot_A0A1G4MI45 [cytoplasm] => 2 H2O [peroxisome] + oxygen [peroxisome]
   Genes: CTA1

5. NAD nucleosidase nuclear (arm)
   H2O + NAD => pmet_r_0767  (nucleus)
   Genes: SIR2 or HST4 or HST1 or HST3 or HST2

6. NAD nucleosidase nuclear (No1)
   pmet_r_0767 [nucleus] + 2.0129e-05 prot_A0A1G4MCJ7 [cytoplasm] => ADP-ribose [nucleus] + H+ [nucleus] + nicotinamide [nucleus]
   Genes: SIR2

7. NAD nucleosidase nuclear (No2)
   pmet_r_0767 [nucleus] + 2.0129e-05 prot_A0A1G4MJX2 [cytoplasm] => ADP-ribose [nucleus] + H+ [nucleus] + nicotinamide [nucleus]
   Genes: HST4

8. NAD nucleosidase nuclear (No3)
   pmet_r_0767 [nucleus] + 2.0129e-05 prot_A0A1G4MFV6 [cytoplasm] => ADP-ribose [nucleus] + H+ [nucleus] + nicotinamide [nucleus]
   Genes: HST3

9. NAD nucleosidase nuclear (No4)
   pmet_r_0767 [nucleus] + 2.0129e-05 prot_A0A1G4M877 [cytoplasm] => ADP-ribose [nucleus] + H+ [nucleus] + nicotinamide [nucleus]
   Genes: HST2

Genes: CYR1, PNC1, CTT1, CTA1, SIR2, HST4, HST1, HST3, HST2

Subsystem: Longevity regulating pathway - multiple species